Taurine biosynthesis in Oxyruncus cristatus

Class: Organosulfur biosynthesis. Proteins placed by automatic annotation (unreviewed entries).

Sub-pathway: hypotaurine from L-cysteine
Step 1 of 2: cysteine dioxygenase (EC 1.13.11.20). Genes: Cdo1 (OXYCRI_R04191, A0A7L0ZQN4)
  L-cysteine + O2 = 3-sulfino-L-alanine + H(+) [RHEA:20441]
